Organism: Anaeromicropila herbilytica. Proteins placed by automatic annotation (unreviewed entries).

Member: dTDP-4-dehydrorhamnose 3,5-epimerase (EC 5.1.3.13). Genes: bsdtb5_35620 (A0A7R7EPT6)
  dTDP-4-dehydro-6-deoxy-alpha-D-glucose = dTDP-4-dehydro-beta-L-rhamnose [RHEA:16969]
Other members. Genes: bsdtb5_35630 (A0A7R7IE09)

Pathway: dTDP-L-rhamnose biosynthesis (carbohydrate biosynthesis) in Anaeromicropila herbilytica.
